MapMan bin: Vesicle trafficking > retrograde trafficking > vesicle tethering > DSL1 tethering complex > component MAG2
Species: Physcomitrium patens
Database: MapMan bin assignment (MapMan store resource 542)
Identifier: 22.2.3.2.1
Parent bin: Vesicle trafficking > retrograde trafficking > vesicle tethering > DSL1 tethering complex

Genes assigned to this bin (1):
- pp3c4_200v3.1
